D-alanine biosynthesis in Actinoplanes friuliensis DSM 7358

Class: Amino-acid biosynthesis. Proteins placed by automatic annotation (unreviewed entries).

Sub-pathway: D-alanine from L-alanine
Step 1 of 1: alanine racemase (EC 5.1.1.1). Genes: alr (AFR_04835, U5VUE2)
  L-alanine = D-alanine [RHEA:20249]
